# Protein biosynthesis > organelle machinery > plastidial ribosome > large ribosomal subunit proteome > component psRPL13

Organism: Eragrostis curvula
Source: MapMan bin assignment (PLAZA 5.0)

Genes assigned to this bin (1):
- EJB05_16985

Identifier: 17.7.2.1.11
Parent bin: Protein biosynthesis > organelle machinery > plastidial ribosome > large ribosomal subunit proteome
